Transport in unclassified Sutterellaceae (metagenomic species pangenome msp_0937)
Subsystem of Gut microbiome atlas model msp_0937, a genome-scale metabolic model of unclassified Sutterellaceae (metagenomic species pangenome msp_0937). It holds 151 reactions.
The model file names no subsystems; reactions are grouped by the subsystem or pathway that their identifiers have in BiGG, VMH, KEGG or MetaCyc, so a group may be only a fragment of its pathway.

reaction | equation | compartment | EC | gene rule | PMID
cytochrome-c peroxidase | 2 Cytochrome c2+ [cytosol] + 2 H+ [extracellular] + H2O2 [extracellular] -> 2 Cytochrome c3+ [cytosol] + 2 H2O [extracellular] | several | 1.11.1.5 | - | -
t_Cl | Cl- [boundary] <-> Cl- [cytosol] | several | - | - | -
t_Sulfate | Sulfate [boundary] <-> Sulfate [cytosol] | several | - | - | -
t_Cu2+ | Cu2+ [boundary] <-> Cu2+ [cytosol] | several | - | - | -
t_Mg | Mg [boundary] <-> Mg [cytosol] | several | - | - | -
t_Ca2+ | Ca2+ [boundary] <-> Ca2+ [cytosol] | several | - | - | -
t_NH3 | NH3 [boundary] <-> NH3 [cytosol] | several | - | - | -
t_H2O | H2O [boundary] <-> H2O [cytosol] | several | - | - | -
t_Biomass | Biomass [boundary] <-> Biomass [cytosol] | several | - | - | -
t_D-Lactate | D-Lactate [boundary] <-> D-Lactate [cytosol] | several | - | - | -
t_Ethanol | Ethanol [boundary] <-> Ethanol [cytosol] | several | - | - | -
t_Formate | Formate [boundary] <-> Formate [cytosol] | several | - | - | -
t_H2 | H2 [boundary] <-> H2 [cytosol] | several | - | - | -
t_L-Lactate | L-Lactate [boundary] <-> L-Lactate [cytosol] | several | - | - | -
t_Nitrite | Nitrite [boundary] <-> Nitrite [cytosol] | several | - | - | -
t_Phosphate | Phosphate [boundary] <-> Phosphate [cytosol] | several | - | - | -
t_Propionate | Propionate [boundary] <-> Propionate [cytosol] | several | - | - | -
t_O2 | O2 [boundary] <-> O2 [cytosol] | several | - | - | -
t_D-Glucose | D-Glucose [boundary] <-> D-Glucose [cytosol] | several | - | - | -
t_CO2 | CO2 [boundary] <-> CO2 [cytosol] | several | - | - | -
t_Acetate | Acetate [boundary] <-> Acetate [cytosol] | several | - | - | -
t_Succinate | Succinate [boundary] <-> Succinate [cytosol] | several | - | - | -
t_(S,S)-2,3-Butanediol | (S,S)-2,3-Butanediol [boundary] <-> (S,S)-2,3-Butanediol [cytosol] | several | - | - | -
t_H2S | H2S [boundary] <-> H2S [cytosol] | several | - | - | -
t_Fe2 | Fe2+ [boundary] <-> Fe2+ [cytosol] | several | - | - | -
t_fe3 | fe3 [boundary] <-> fe3 [cytosol] | several | - | - | -
t_Acetaldehyde | Acetaldehyde [boundary] <-> Acetaldehyde [cytosol] | several | - | - | -
t_Adenosine | Adenosine [boundary] <-> Adenosine [cytosol] | several | - | - | -
t_AMP | AMP [boundary] <-> AMP [cytosol] | several | - | - | -
t_Amylotriose | Amylotriose [boundary] <-> Amylotriose [cytosol] | several | - | - | -
t_BIOT | BIOT [boundary] <-> BIOT [cytosol] | several | - | - | -
t_Choline | Choline [boundary] <-> Choline [cytosol] | several | - | - | -
t_Cytidine | Cytidine [boundary] <-> Cytidine [cytosol] | several | - | - | -
t_Cytosine | Cytosine [boundary] <-> Cytosine [cytosol] | several | - | - | -
t_DAlanine | D-Alanine [boundary] <-> D-Alanine [cytosol] | several | - | - | -
t_Deoxycytidine | Deoxycytidine [boundary] <-> Deoxycytidine [cytosol] | several | - | - | -
t_Deoxyguanosine | Deoxyguanosine [boundary] <-> Deoxyguanosine [cytosol] | several | - | - | -
t_Deoxyinosine | Deoxyinosine [boundary] <-> Deoxyinosine [cytosol] | several | - | - | -
t_Deoxyuridine | Deoxyuridine [boundary] <-> Deoxyuridine [cytosol] | several | - | - | -
t_DRibose | D-Ribose [boundary] <-> D-Ribose [cytosol] | several | - | - | -
t_DSerine | D-Serine [boundary] <-> D-Serine [cytosol] | several | - | - | -
t_Glycerol | Glycerol [boundary] <-> Glycerol [cytosol] | several | - | - | -
t_GSH | GSH [boundary] <-> GSH [cytosol] | several | - | - | -
t_Guanine | Guanine [boundary] <-> Guanine [cytosol] | several | - | - | -
t_H2S2O3 | H2S2O3 [boundary] <-> H2S2O3 [cytosol] | several | - | - | -
t_Heme | Heme [boundary] <-> Heme [cytosol] | several | - | - | -
t_Homocysteine | Homocysteine [boundary] <-> Homocysteine [cytosol] | several | - | - | -
t_HYXN | HYXN [boundary] <-> HYXN [cytosol] | several | - | - | -
t_Inosine | Inosine [boundary] <-> Inosine [cytosol] | several | - | - | -
t_LACT | LACT [boundary] <-> LACT [cytosol] | several | - | - | -
t_LAlanine | L-Alanine [boundary] <-> L-Alanine [cytosol] | several | - | - | -
t_LArabinose | L-Arabinose [boundary] <-> L-Arabinose [cytosol] | several | - | - | -
t_LArginine | L-Arginine [boundary] <-> L-Arginine [cytosol] | several | - | - | -
t_LAsparagine | L-Asparagine [boundary] <-> L-Asparagine [cytosol] | several | - | - | -
t_LAspartate | L-Aspartate [boundary] <-> L-Aspartate [cytosol] | several | - | - | -
t_LCysteine | L-Cysteine [boundary] <-> L-Cysteine [cytosol] | several | - | - | -
t_LGlutamate | L-Glutamate [boundary] <-> L-Glutamate [cytosol] | several | - | - | -
t_LGlutamine | L-Glutamine [boundary] <-> L-Glutamine [cytosol] | several | - | - | -
t_LHistidine | L-Histidine [boundary] <-> L-Histidine [cytosol] | several | - | - | -
t_LInositol | L-Inositol [boundary] <-> L-Inositol [cytosol] | several | - | - | -
t_LIsoleucine | L-Isoleucine [boundary] <-> L-Isoleucine [cytosol] | several | - | - | -
t_LLeucine | L-Leucine [boundary] <-> L-Leucine [cytosol] | several | - | - | -
t_LLysine | L-Lysine [boundary] <-> L-Lysine [cytosol] | several | - | - | -
t_LMethionine | L-Methionine [boundary] <-> L-Methionine [cytosol] | several | - | - | -
t_LPhenylalanine | L-Phenylalanine [boundary] <-> L-Phenylalanine [cytosol] | several | - | - | -
t_LThreonine | L-Threonine [boundary] <-> L-Threonine [cytosol] | several | - | - | -
t_LTryptophan | L-Tryptophan [boundary] <-> L-Tryptophan [cytosol] | several | - | - | -
t_LTyrosine | L-Tyrosine [boundary] <-> L-Tyrosine [cytosol] | several | - | - | -
t_LValine | L-Valine [boundary] <-> L-Valine [cytosol] | several | - | - | -
t_Maltose | Maltose [boundary] <-> Maltose [cytosol] | several | - | - | -
t_Niacin | Niacin [boundary] <-> Niacin [cytosol] | several | - | - | -
t_Ornithine | Ornithine [boundary] <-> Ornithine [cytosol] | several | - | - | -
t_PPi | PPi [boundary] <-> PPi [cytosol] | several | - | - | -
t_Pyridoxol | Pyridoxol [boundary] <-> Pyridoxol [cytosol] | several | - | - | -
t_XAN | XAN [boundary] <-> XAN [cytosol] | several | - | - | -
t_1,3Propanediol | 1,3-Propanediol [boundary] <-> 1,3-Propanediol [cytosol] | several | - | - | -
t_5Deoxyadenosine | 5'-Deoxyadenosine [boundary] <-> 5'-Deoxyadenosine [cytosol] | several | - | - | -
t_Acetoacetate | Acetoacetate [boundary] <-> Acetoacetate [cytosol] | several | - | - | -
t_BET | BET [boundary] <-> BET [cytosol] | several | - | - | -
t_Calomide | Calomide [boundary] <-> Calomide [cytosol] | several | - | - | -
t_Carnosine | Carnosine [boundary] <-> Carnosine [cytosol] | several | - | - | -
t_Citrate | Citrate [boundary] <-> Citrate [cytosol] | several | - | - | -
t_CysGly | Cys-Gly [boundary] <-> Cys-Gly [cytosol] | several | - | - | -
t_Glycine | Glycine [boundary] <-> Glycine [cytosol] | several | - | - | -
t_Glycolaldehyde | Glycolaldehyde [boundary] <-> Glycolaldehyde [cytosol] | several | - | - | -
t_LProline | L-Proline [boundary] <-> L-Proline [cytosol] | several | - | - | -
t_Maltohexaose | Maltohexaose [boundary] <-> Maltohexaose [cytosol] | several | - | - | -
t_Methanol | Methanol [boundary] <-> Methanol [cytosol] | several | - | - | -
t_NAcetylDglucosamine | N-Acetyl-D-glucosamine [boundary] <-> N-Acetyl-D-glucosamine [cytosol] | several | - | - | -
t_PM | PM [boundary] <-> PM [cytosol] | several | - | - | -
t_Putrescine | Putrescine [boundary] <-> Putrescine [cytosol] | several | - | - | -
t_Pyridoxal | Pyridoxal [boundary] <-> Pyridoxal [cytosol] | several | - | - | -
t_Riboflavin | Riboflavin [boundary] <-> Riboflavin [cytosol] | several | - | - | -
t_Spermidine | Spermidine [boundary] <-> Spermidine [cytosol] | several | - | - | -
t_Sucrose | Sucrose [boundary] <-> Sucrose [cytosol] | several | - | - | -
t_Thiamin | Thiamin [boundary] <-> Thiamin [cytosol] | several | - | - | -
t_Uracil | Uracil [boundary] <-> Uracil [cytosol] | several | - | - | -
t_Uridine | Uridine [boundary] <-> Uridine [cytosol] | several | - | - | -
t_Mn2+ | Mn2+ [boundary] <-> Mn2+ [cytosol] | several | - | - | -
t_Fumarate | Fumarate [boundary] <-> Fumarate [cytosol] | several | - | - | -
t_Adenine | Adenine [boundary] <-> Adenine [cytosol] | several | - | - | -
t_Nicotinamide | Nicotinamide [boundary] <-> Nicotinamide [cytosol] | several | - | - | -
t_Co2+ | Co2+ [boundary] <-> Co2+ [cytosol] | several | - | - | -
t_D-Glutamate | D-Glutamate [boundary] <-> D-Glutamate [cytosol] | several | - | - | -
t_Nitrate | Nitrate [boundary] <-> Nitrate [cytosol] | several | - | - | -
t_Chorismate | Chorismate [boundary] <-> Chorismate [cytosol] | several | - | - | -
t_Folate | Folate [boundary] <-> Folate [cytosol] | several | - | - | -
t_N-Acetyl-D-mannosamine | N-Acetyl-D-mannosamine [boundary] <-> N-Acetyl-D-mannosamine [cytosol] | several | - | - | -
t_Siroheme | Siroheme [boundary] <-> Siroheme [cytosol] | several | - | - | -
t_Menaquinone 7 | Menaquinone 7 [boundary] <-> Menaquinone 7 [cytosol] | several | - | - | -
NADH dehydrogenase (menaquinone-7 & 4 protons) | NADH [cytosol] + 5 H+ [cytosol] + Menaquinone 7 [cytosol] -> NAD [cytosol] + mql7 [cytosol] + 4 H+ [extracellularC] | several | 1.6.5.3 | - | -
Nitrite Reductase | 3 mql7 [cytosol] + 2 H+ [extracellular] + Nitrite [extracellular] -> 3 Menaquinone 7 [cytosol] + NH3 [extracellular] + 2 H2O [extracellular] | several | 1.7.2.2 | - | -
NADH dehydrogenase (Menaquinone 7 & 2 protons) | NADH [cytosol] + 3 H+ [cytosol] + Menaquinone 7 [cytosol] -> NAD [cytosol] + mql7 [cytosol] + 2 H+ [extracellularC] | several | - | - | -
t_2-Demethylmenaquinone 8 | 2-Demethylmenaquinone 8 [boundary] <-> 2-Demethylmenaquinone 8 [cytosol] | several | - | - | -
NADH dehydrogenase (demethylmenaquinone-8 & 3 protons) (periplasm) | NADH [cytosol] + 2-Demethylmenaquinone 8 [cytosol] + H+ [extracellularC] -> NAD [cytosol] + 2-Demethylmenaquinol 8 [cytosol] | several | 1.6.5.3 | - | -
NADH dehydrogenase (demethylmenaquinone-8 & 2.8 protons) | NADH [cytosol] + 3.8 H+ [cytosol] + 2-Demethylmenaquinone 8 [cytosol] -> NAD [cytosol] + 2-Demethylmenaquinol 8 [cytosol] + 2.8 H+ [extracellularC] | several | 1.6.5.3 | - | -
t_Menaquinone 8 | Menaquinone 8 [boundary] <-> Menaquinone 8 [cytosol] | several | - | - | -
NADH dehydrogenase (menaquinone-8 & 3 protons) (periplasm) | NADH [cytosol] + 4 H+ [cytosol] + Menaquinone 8 [cytosol] -> NAD [cytosol] + Menaquinol 8 [cytosol] + 3 H+ [extracellularC] | several | 1.6.5.3 | - | -
NADH dehydrogenase (menaquinone-8 & 2 protons) | NADH [cytosol] + 3 H+ [cytosol] + Menaquinone 8 [cytosol] -> NAD [cytosol] + Menaquinol 8 [cytosol] + 2 H+ [extracellularC] | several | 1.6.5.3 | - | -
t_Ubiquinone-8 | Ubiquinone-8 [boundary] <-> Ubiquinone-8 [cytosol] | several | - | - | -
t_2-Oxobutyrate | 2-Oxobutyrate [boundary] <-> 2-Oxobutyrate [cytosol] | several | - | - | -
t_3MOP | 3MOP [boundary] <-> 3MOP [cytosol] | several | - | - | -
t_ABEE | ABEE [boundary] <-> ABEE [cytosol] | several | - | - | -
t_Neu5Ac | Neu5Ac [boundary] <-> Neu5Ac [cytosol] | several | - | - | -
t_Glycerol-3-phosphate | Glycerol-3-phosphate [boundary] <-> Glycerol-3-phosphate [cytosol] | several | - | - | -
t_H+ | H+ [boundary] <-> H+ [cytosol] | several | - | - | -
t_indol | indol [boundary] <-> indol [cytosol] | several | - | - | -
t_Nicotinamide ribonucleotide | Nicotinamide ribonucleotide [boundary] <-> Nicotinamide ribonucleotide [cytosol] | several | - | - | -
t_PAN | PAN [boundary] <-> PAN [cytosol] | several | - | - | -
t_Pyridoxal phosphate | Pyridoxal phosphate [boundary] <-> Pyridoxal phosphate [cytosol] | several | - | - | -
t_Zn2+ | Zn2+ [boundary] <-> Zn2+ [cytosol] | several | - | - | -
t_1,2-Diacyl-sn-glycerol dioctadecanoyl | 1,2-Diacyl-sn-glycerol dioctadecanoyl [boundary] <-> 1,2-Diacyl-sn-glycerol dioctadecanoyl [cytosol] | several | - | - | -
t_meso-2,6-Diaminopimelate | meso-2,6-Diaminopimelate [boundary] <-> meso-2,6-Diaminopimelate [cytosol] | several | - | - | -
t_L-Serine | L-Serine [boundary] <-> L-Serine [cytosol] | several | - | - | -
t_D-Fructose | D-Fructose [boundary] <-> D-Fructose [cytosol] | several | - | - | -
t_beta D-Galactose | beta D-Galactose [boundary] <-> beta D-Galactose [cytosol] | several | - | - | -
t_L-Fucose | L-Fucose [boundary] <-> L-Fucose [cytosol] | several | - | - | -
t_Arabinan | Arabinan [boundary] <-> Arabinan [cytosol] | several | - | - | -
t_Starch | Starch [boundary] <-> Starch [cytosol] | several | - | - | -
t_octanoate | octanoate [boundary] <-> octanoate [cytosol] | several | - | - | -
t_Amylose | Amylose [boundary] <-> Amylose [cytosol] | several | - | - | -
t_Isovaleric_acid | Isovaleric acid [boundary] <-> Isovaleric acid [cytosol] | several | - | - | -
t_H2O2 | H2O2 [boundary] <-> H2O2 [cytosol] | several | - | - | -
t_Nitric_oxide | NO [boundary] <-> NO [cytosol] | several | - | - | -
NADH dehydrogenase (ubiquinone-8 & 3 protons) (periplasm) | NADH [cytosol] + 4 H+ [cytosol] + Ubiquinone-8 [cytosol] -> NAD [cytosol] + Ubiquinol-8 [cytosol] + 3 H+ [extracellularC] | several | 1.6.5.3 | - | -
NADH:ubiquinone oxidoreductase | QH2 [cytosol] -> Q [cytosol] + 2 H+ [extracellularC] | several | 1.6.5.3, 1.6.99.3 | - | -
NADH dehydrogenase (ubiquinone-8 & 4 protons) | NADH [cytosol] + 5 H+ [cytosol] + Ubiquinone-8 [cytosol] -> NAD [cytosol] + Ubiquinol-8 [cytosol] + 4 H+ [extracellularC] | several | 1.6.5.3 | - | -
NADH dehydrogenase (ubiquinone-8 & 3.5 protons) | NADH [cytosol] + 4.5 H+ [cytosol] + Ubiquinone-8 [cytosol] -> NAD [cytosol] + Ubiquinol-8 [cytosol] + 3.5 H+ [extracellularC] | several | 1.6.5.3 | - | -
t_Sulfite | Sulfite [boundary] <-> Sulfite [cytosol] | several | - | - | -
Nitrite Reductase | 3 methymenaquinol 7 [cytosol] + 2 H+ [extracellular] + Nitrite [extracellular] -> 3 methylmenaquinone 7 [cytosol] + NH3 [extracellular] + 2 H2O [extracellular] | several | 1.7.2.2 | - | -
NADH dehydrogenase (methylmenaquinone-7 & 4 protons) | NADH [cytosol] + 5 H+ [cytosol] + methylmenaquinone 7 [cytosol] -> NAD [cytosol] + methymenaquinol 7 [cytosol] + 4 H+ [extracellularC] | several | 1.6.5.3 | - | -